Organism: Trifolium pratense
Source: PlantRegMap
Method: promoter motif matches that lie in conserved elements or pass the FunTFBS conservation filter

Targets with a functional binding site (FunTFBS) (5):
Tp57577_TGAC_v2_gene16949, Tp57577_TGAC_v2_gene29559, Tp57577_TGAC_v2_gene3028, Tp57577_TGAC_v2_gene39683, Tp57577_TGAC_v2_gene4381

Targets with a motif in a conserved element (45):
Tp57577_TGAC_v2_gene13722, Tp57577_TGAC_v2_gene29851, Tp57577_TGAC_v2_gene2691, Tp57577_TGAC_v2_gene4260, Tp57577_TGAC_v2_gene38188, Tp57577_TGAC_v2_gene26645, Tp57577_TGAC_v2_gene11705, Tp57577_TGAC_v2_gene2504, Tp57577_TGAC_v2_gene11794, Tp57577_TGAC_v2_gene20291, Tp57577_TGAC_v2_gene26105, Tp57577_TGAC_v2_gene13460, Tp57577_TGAC_v2_gene8007, Tp57577_TGAC_v2_gene15782, Tp57577_TGAC_v2_gene22340, Tp57577_TGAC_v2_gene10311, Tp57577_TGAC_v2_gene13393, Tp57577_TGAC_v2_gene10501, Tp57577_TGAC_v2_gene8076, Tp57577_TGAC_v2_gene39742, Tp57577_TGAC_v2_gene4608, Tp57577_TGAC_v2_gene38543, Tp57577_TGAC_v2_gene28202, Tp57577_TGAC_v2_gene14487, Tp57577_TGAC_v2_gene3103,
Tp57577_TGAC_v2_gene17076, Tp57577_TGAC_v2_gene3575, Tp57577_TGAC_v2_gene37457, Tp57577_TGAC_v2_gene23602, Tp57577_TGAC_v2_gene26653, Tp57577_TGAC_v2_gene14026, Tp57577_TGAC_v2_gene9817, Tp57577_TGAC_v2_gene4861, Tp57577_TGAC_v2_gene9430, Tp57577_TGAC_v2_gene35522, Tp57577_TGAC_v2_gene39641, Tp57577_TGAC_v2_gene13999, Tp57577_TGAC_v2_gene14172, Tp57577_TGAC_v2_gene1584, Tp57577_TGAC_v2_gene22677, Tp57577_TGAC_v2_gene20775, Tp57577_TGAC_v2_gene3285, Tp57577_TGAC_v2_gene7976, Tp57577_TGAC_v2_gene32293, Tp57577_TGAC_v2_gene28412

Regulon: Tp57577_TGAC_v2_gene9350 targets
